5-phospho-alpha-D-ribose 1-diphosphate biosynthesis in Micromonospora humi

Class: Metabolic intermediate biosynthesis. Proteins placed by automatic annotation (unreviewed entries).

Sub-pathway: 5-phospho-alpha-D-ribose 1-diphosphate from D-ribose 5-phosphate (route I)
Step 1 of 1: ribose-phosphate diphosphokinase (EC 2.7.6.1). Genes: prs (GA0070213_104317, A0A1C5I1K9)
  D-ribose 5-phosphate + ATP = 5-phospho-alpha-D-ribose 1-diphosphate + AMP + H(+) [RHEA:15609]
